CTP biosynthesis via salvage pathway in Halanaerobium praevalens DSM 2228

Class: Pyrimidine metabolism. Proteins placed by automatic annotation (unreviewed entries).

Sub-pathway: CTP from cytidine
Step 1 of 3: uridine/cytidine kinase (EC 2.7.1.48). Genes: Hprae_0637 (E3DQ40)
  uridine + ATP = UMP + ADP + H(+) [RHEA:16825]
  cytidine + ATP = CMP + ADP + H(+) [RHEA:24674]
